A KEGG organism pathway
Organism: Flavobacterium magnum (Prokaryotes > Bacteria > Bacteroidota > Flavobacterium)
Genes are placed on KEGG's reference pathway by orthology. The organism may not use every step.

Reaction sequence 1
Step 1: Pyruvate + Thiamin diphosphate => 2-(alpha-Hydroxyethyl)thiamine diphosphate. Pyruvate + Thiamin diphosphate <=> 2-(alpha-Hydroxyethyl)thiamine diphosphate + CO2 (R00014, EC 1.2.4.1). Catalysed by pyruvate dehydrogenase E1 component subunit alpha: pdhA (HYN48_06235); pyruvate dehydrogenase E1 component subunit beta: HYN48_05690.
Step 2: 2-(alpha-Hydroxyethyl)thiamine diphosphate + Enzyme N6-(lipoyl)lysine <=> [Dihydrolipoyllysine-residue acetyltransferase] S-acetyldihydrolipoyllysine + Thiamin diphosphate (R03270, EC 1.2.4.1). Catalysed by pyruvate dehydrogenase E1 component subunit alpha: pdhA; pyruvate dehydrogenase E1 component subunit beta: HYN48_05690.
Step 3: [Dihydrolipoyllysine-residue acetyltransferase] S-acetyldihydrolipoyllysine <=> Acetyl-CoA + Enzyme N6-(dihydrolipoyl)lysine. Acetyl-CoA + Enzyme N6-(dihydrolipoyl)lysine <=> CoA + [Dihydrolipoyllysine-residue acetyltransferase] S-acetyldihydrolipoyllysine (R02569, EC 2.3.1.12). Catalysed by pyruvate dehydrogenase E2 component (dihydrolipoyllysine-residue acetyltransferase): HYN48_06240.
- Alternative to steps 1-3: Pyruvate => Acetyl-CoA. Pyruvate + CoA + NAD+ <=> Acetyl-CoA + CO2 + NADH + H+ (R00209, EC 1.2.1.104). Catalysed by pyruvate dehydrogenase E1 component subunit alpha: pdhA; pyruvate dehydrogenase E1 component subunit beta: HYN48_05690; dihydrolipoyl dehydrogenase: lpdA (HYN48_10395), lpdA (HYN48_10625); pyruvate dehydrogenase E2 component (dihydrolipoyllysine-residue acetyltransferase): HYN48_06240.
Step 4: Enzyme N6-(dihydrolipoyl)lysine <=> Enzyme N6-(lipoyl)lysine. Enzyme N6-(dihydrolipoyl)lysine + NAD+ <=> Enzyme N6-(lipoyl)lysine + NADH + H+ (R07618, EC 1.8.1.4). Catalysed by dihydrolipoyl dehydrogenase: lpdA.

Reaction sequence 2
Step 1: Phosphoenolpyruvate + CO2 => Oxaloacetate. Orthophosphate + Oxaloacetate <=> H2O + Phosphoenolpyruvate + CO2 (R00345, EC 4.1.1.31). Catalysed by phosphoenolpyruvate carboxylase: HYN48_12690.
Step 2: Oxaloacetate <=> (S)-Malate. (S)-Malate + NAD+ <=> Oxaloacetate + NADH + H+ (R00342, EC 1.1.1.37). Catalysed by malate dehydrogenase: HYN48_14525.

Further reactions
- (S)-Malate <=> Pyruvate + CO2. (S)-Malate + NADP+ <=> Pyruvate + CO2 + NADPH + H+ (R00216, EC 1.1.1.40). Catalysed by malate dehydrogenase (oxaloacetate-decarboxylating)(NADP+): HYN48_05220.
- Phosphoenolpyruvate => Pyruvate. ATP + Pyruvate <=> ADP + Phosphoenolpyruvate (R00200, EC 2.7.1.40). Catalysed by pyruvate kinase: pyk (HYN48_03165).
- Acetate <=> Acetyl adenylate. ATP + Acetate <=> Diphosphate + Acetyl adenylate (R00316, EC 6.2.1.1). Catalysed by acetyl-CoA synthetase: acs (HYN48_11295).
- Acetyl adenylate <=> Acetyl-CoA. Acetyl adenylate + CoA <=> AMP + Acetyl-CoA (R00236, EC 6.2.1.1). Catalysed by acetyl-CoA synthetase: acs.
- Acetyl-CoA => Acetoacetyl-CoA. 2 Acetyl-CoA <=> CoA + Acetoacetyl-CoA (R00238, EC 2.3.1.9). Catalysed by acetyl-CoA C-acetyltransferase: HYN48_11565.
- Acetyl-CoA => Malonyl-CoA. ATP + Acetyl-CoA + HCO3- <=> ADP + Orthophosphate + Malonyl-CoA (R00742, EC 6.4.1.2). Catalysed by acetyl-CoA carboxylase, biotin carboxylase subunit: accC (HYN48_04000); acetyl-CoA carboxylase carboxyl transferase subunit alpha: HYN48_08170; acetyl-CoA carboxylase carboxyl transferase subunit beta: accD (HYN48_05755); acetyl-CoA carboxylase biotin carboxyl carrier protein: HYN48_03995.
- Oxaloacetate <=> Phosphoenolpyruvate. ATP + Oxaloacetate <=> ADP + Phosphoenolpyruvate + CO2 (R00341, EC 4.1.1.49). Catalysed by phosphoenolpyruvate carboxykinase (ATP): pckA (HYN48_02270).
- Phosphoenolpyruvate => Pyruvate. Nucleoside triphosphate + Pyruvate <=> NDP + Phosphoenolpyruvate (R02320, EC 2.7.1.40). Catalysed by pyruvate kinase: pyk.
- (S)-Malate <=> Fumarate. (S)-Malate <=> Fumarate + H2O (R01082, EC 4.2.1.2). Catalysed by fumarate hydratase, class II: fumC (HYN48_11155).
- Ethanol <=> Acetaldehyde. Ethanol + NADP+ <=> Acetaldehyde + NADPH + H+ (R00746, EC 1.1.1.2). Catalysed by alcohol dehydrogenase (NADP+): HYN48_06145.
- Acetaldehyde <=> Acetate. Acetaldehyde + NAD+ + H2O <=> Acetate + NADH + H+ (R00710, EC 1.2.1.3). Catalysed by aldehyde dehydrogenase (NAD+): HYN48_11900.
- (R)-S-Lactoylglutathione => (R)-Lactate. (R)-S-Lactoylglutathione + H2O <=> Glutathione + (R)-Lactate (R01736, EC 3.1.2.6). Catalysed by hydroxyacylglutathione hydrolase: HYN48_12750.

Compounds on the reference map, across all species
Pyruvate; Acetyl-CoA; Acetate; Oxaloacetate; Succinate; Formate; Thiamin diphosphate; Phosphoenolpyruvate; Malonyl-CoA; Acetaldehyde; Fumarate; (S)-Malate; (S)-Lactate; Acetyl phosphate; (R)-Lactate; Acetoacetyl-CoA; (S)-Lactaldehyde; Ethanol; Methylglyoxal; (R)-Lactaldehyde; (R)-2-Hydroxybutane-1,2,4-tricarboxylate; (R)-2-Ethylmalate; alpha-Isopropylmalate; Acetylenedicarboxylate; (R)-S-Lactoylglutathione; 2-Hydroxyethylenedicarboxylate; 2-(alpha-Hydroxyethyl)thiamine diphosphate; Acetyl adenylate; 2-Propylmalate; Enzyme N6-(lipoyl)lysine; Enzyme N6-(dihydrolipoyl)lysine; [Dihydrolipoyllysine-residue acetyltransferase] S-acetyldihydrolipoyllysine

The pathway described above: Pyruvate metabolism - Flavobacterium magnum
KEGG pathway fmg00620
Class: Metabolism > Carbohydrate metabolism

Modules complete in this genome
- CAM (Crassulacean acid metabolism), dark (M00168)
- Pyruvate oxidation, pyruvate => acetyl-CoA (M00307)

Related pathways
- Glycolysis / Gluconeogenesis; Citrate cycle (TCA cycle); Fatty acid biosynthesis; Alanine, aspartate and glutamate metabolism; Glycine, serine and threonine metabolism; Valine, leucine and isoleucine biosynthesis; Lysine biosynthesis; Glyoxylate and dicarboxylate metabolism; Propanoate metabolism; Butanoate metabolism; Nicotinate and nicotinamide metabolism
